Tyrosine metabolism - Emys orbicularis (European pond turtle)
KEGG pathway eob00350
Organism: Emys orbicularis (European pond turtle) (Eukaryotes > Animals > Reptiles > Testudines)
Projected from a reference pathway through KEGG orthologs, so not all of it need apply to this organism.
Only part of this genome's gene assignments is listed here.
Class: Metabolism > Amino acid metabolism

Catecholamine biosynthesis, tyrosine => dopamine => noradrenaline => adrenaline (module M00042, complete in this genome):
Step 1: L-Tyrosine => 3,4-Dihydroxy-L-phenylalanine. L-Tyrosine + Oxygen <=> 3,4-Dihydroxy-L-phenylalanine + H2O (R00731, EC 1.14.18.1). Catalysed by tyrosinase: TYR (135893939). Alternatively: Tetrahydrobiopterin + L-Tyrosine + Oxygen <=> 3,4-Dihydroxy-L-phenylalanine + Dihydrobiopterin + H2O (R01815, EC 1.14.16.2). Catalysed by tyrosine 3-monooxygenase: TH (135877669).
Step 2: 3,4-Dihydroxy-L-phenylalanine => Dopamine. 3,4-Dihydroxy-L-phenylalanine <=> Dopamine + CO2 (R02080, EC 4.1.1.28). Catalysed by aromatic-L-amino-acid/L-tryptophan decarboxylase: DDC (135873307).
Step 3: Dopamine => L-Noradrenaline. Reaction R02535.
Step 4: L-Noradrenaline => L-Adrenaline. S-Adenosyl-L-methionine + L-Noradrenaline <=> S-Adenosyl-L-homocysteine + L-Adrenaline (R02533, EC 2.1.1.28). Catalysed by phenylethanolamine N-methyltransferase: PNMT (135894635).

Tyrosine degradation, tyrosine => homogentisate (module M00044, partly present):
Step 1: L-Tyrosine <=> 3-(4-Hydroxyphenyl)pyruvate. L-Tyrosine + 2-Oxoglutarate <=> 3-(4-Hydroxyphenyl)pyruvate + L-Glutamate (R00734, EC 2.6.1.1, 2.6.1.5). Catalysed by tyrosine aminotransferase: TAT (135888909); aspartate aminotransferase, mitochondrial: GOT2 (135888741).
Step 2: 3-(4-Hydroxyphenyl)pyruvate => Homogentisate. Reaction R02521.
Step 3: Homogentisate => 4-Maleylacetoacetate. Homogentisate + Oxygen <=> 4-Maleylacetoacetate (R02519, EC 1.13.11.5). Catalysed by homogentisate 1,2-dioxygenase: HGD (135890778).
Step 4: 4-Maleylacetoacetate <=> 4-Fumarylacetoacetate (R03181, EC 5.2.1.2). Catalysed by maleylacetoacetate isomerase: GSTZ1 (135878264).
Step 5: 4-Fumarylacetoacetate => Acetoacetate + Fumarate. Acetoacetate + Fumarate <=> 4-Fumarylacetoacetate + H2O (R01364, EC 3.7.1.2). Catalysed by fumarylacetoacetase: FAH (135884857).

Further reactions:
* 3,4-Dihydroxyphenylacetate => Homovanillate. S-Adenosyl-L-methionine + 3,4-Dihydroxyphenylacetate <=> S-Adenosyl-L-homocysteine + Homovanillate (R03304, EC 2.1.1.6). Catalysed by catechol O-methyltransferase: 135873365, COMT (135890343).
* L-Dopachrome <=> 5,6-Dihydroxyindole-2-carboxylate (R03673, EC 5.3.3.12). Catalysed by dopachrome tautomerase: DCT (135886247).
* 5,6-Dihydroxyindole-2-carboxylate => 5,6-Indolequinone-2-carboxylic acid. 2 5,6-Dihydroxyindole-2-carboxylate + Oxygen <=> 2 5,6-Indolequinone-2-carboxylic acid + 2 H2O (R08965, EC 1.14.18.-). Catalysed by tyrosinase-related protein 1: TYRP1 (135880263).
* 5,6-Dihydroxyindole => Indole-5,6-quinone. 2 5,6-Dihydroxyindole + Oxygen <=> 2 Indole-5,6-quinone + 2 H2O (R04884, EC 1.14.18.1). Catalysed by tyrosinase: TYR.
* L-Tyrosine => Tyramine. L-Tyrosine <=> Tyramine + CO2 (R00736, EC 4.1.1.28). Catalysed by aromatic-L-amino-acid/L-tryptophan decarboxylase: DDC.
* Tyramine => 4-Hydroxyphenylacetaldehyde. Tyramine + H2O + Oxygen <=> 4-Hydroxyphenylacetaldehyde + Ammonia + Hydrogen peroxide (R02382, EC 1.4.3.21). Catalysed by primary-amine oxidase: 135894519, AOC2 (135894660).
* 3-Fumarylpyruvate => Pyruvate + Fumarate. 3-Fumarylpyruvate + H2O <=> Fumarate + Pyruvate (R01085, EC 3.7.1.5). Catalysed by acylpyruvate hydrolase: FAHD1 (135884966).
* Gentisate aldehyde => 2,5-Dihydroxybenzoate. 2,5-Dihydroxybenzoate + Hydrogen peroxide <=> Gentisate aldehyde + Oxygen + H2O (R02657, EC 1.2.3.1). Catalysed by aldehyde oxidase: 135885414, AOX1 (135885421).
* L-Tyrosine => Dopaquinone. 3,4-Dihydroxy-L-phenylalanine + L-Tyrosine + Oxygen <=> Dopaquinone + 3,4-Dihydroxy-L-phenylalanine + H2O (R02078, EC 1.14.18.1). Catalysed by tyrosinase: TYR.
* 3-(4-Hydroxyphenyl)pyruvate <=> 2-Hydroxy-3-(4-hydroxyphenyl)propenoate (R03342, EC 5.3.2.1). Catalysed by phenylpyruvate tautomerase: 135890430.
* Dopamine => 3,4-Dihydroxyphenylacetaldehyde. Dopamine + H2O + Oxygen <=> 3,4-Dihydroxyphenylacetaldehyde + Ammonia + Hydrogen peroxide (R04300, EC 1.4.3.21). Catalysed by primary-amine oxidase: 135894519, AOC2.
* Dopamine => 3-Methoxytyramine. S-Adenosyl-L-methionine + Dopamine <=> S-Adenosyl-L-homocysteine + 3-Methoxytyramine (R04301, EC 2.1.1.6). Catalysed by catechol O-methyltransferase: 135873365, COMT.
* 3,4-Dihydroxymandelate <=> 3-Methoxy-4-hydroxymandelate. S-Adenosyl-L-methionine + 3,4-Dihydroxymandelate <=> S-Adenosyl-L-homocysteine + 3-Methoxy-4-hydroxymandelate (R04887, EC 2.1.1.6). Catalysed by catechol O-methyltransferase: 135873365, COMT.
* L-Noradrenaline => L-Normetanephrine. S-Adenosyl-L-methionine + L-Noradrenaline <=> S-Adenosyl-L-homocysteine + L-Normetanephrine (R02534, EC 2.1.1.6). Catalysed by catechol O-methyltransferase: 135873365, COMT.
* L-Adrenaline => L-Metanephrine. S-Adenosyl-L-methionine + L-Adrenaline <=> S-Adenosyl-L-homocysteine + L-Metanephrine (R02920, EC 2.1.1.6). Catalysed by catechol O-methyltransferase: 135873365, COMT.
* 3,4-Dihydroxyphenylethyleneglycol <=> 3,4-Dihydroxymandelaldehyde. 3,4-Dihydroxyphenylethyleneglycol + NAD+ <=> 3,4-Dihydroxymandelaldehyde + NADH + H+ (R04880, EC 1.1.1.1). Catalysed by S-(hydroxymethyl)glutathione dehydrogenase / alcohol dehydrogenase: 135879754; alcohol dehydrogenase 4: 135878936.
* 3,4-Dihydroxyphenylethyleneglycol => 3-Methoxy-4-hydroxyphenylethyleneglycol. S-Adenosyl-L-methionine + 3,4-Dihydroxyphenylethyleneglycol <=> S-Adenosyl-L-homocysteine + 3-Methoxy-4-hydroxyphenylethyleneglycol (R04881, EC 2.1.1.6). Catalysed by catechol O-methyltransferase: 135873365, COMT.

Modules complete in this genome:
* Catecholamine biosynthesis, tyrosine => dopamine => noradrenaline => adrenaline (M00042)
